ecModel_batch_curated (Yeast-Species-GEMs, ec_Lachancea_thermotolerans_GEM): AGE-RAGE signaling pathway in diabetic complications
Organism: Lachancea thermotolerans
16 reactions and 1 gene.

1. PI 4,5-P2 phospholipase C (1-16:0, 2-16:1), cytoplasm (No1)
   H2O + 1-phosphatidyl-1D-myo-inositol 4,5-bisphosphate (1-16:0, 2-16:1) + 3.2023e-07 prot_C5DES3 => H+ + diglyceride (1-16:0, 2-16:1) + 1D-myo-inositol 1,4,5-trisphosphate  (cytoplasm)
   Genes: PLC1 [C5DES3_LACTC]

2. PI 4,5-P2 phospholipase C (1-16:1, 2-16:1), cytoplasm (No1)
   H2O + 1-phosphatidyl-1D-myo-inositol 4,5-bisphosphate (1-16:1, 2-16:1) + 3.2023e-07 prot_C5DES3 => H+ + 1D-myo-inositol 1,4,5-trisphosphate + diglyceride (1-16:1, 2-16:1)  (cytoplasm)
   Genes: PLC1 [C5DES3_LACTC]

3. PI 4,5-P2 phospholipase C (1-18:0, 2-16:1), cytoplasm (No1)
   H2O + 1-phosphatidyl-1D-myo-inositol 4,5-bisphosphate (1-18:0, 2-16:1) + 3.2023e-07 prot_C5DES3 => H+ + 1D-myo-inositol 1,4,5-trisphosphate + diglyceride (1-18:0, 2-16:1)  (cytoplasm)
   Genes: PLC1 [C5DES3_LACTC]

4. PI 4,5-P2 phospholipase C (1-18:1, 2-16:1), cytoplasm (No1)
   H2O + 1-phosphatidyl-1D-myo-inositol 4,5-bisphosphate (1-18:1, 2-16:1) + 3.2023e-07 prot_C5DES3 => H+ + 1D-myo-inositol 1,4,5-trisphosphate + diglyceride (1-18:1, 2-16:1)  (cytoplasm)
   Genes: PLC1 [C5DES3_LACTC]

5. PI 4,5-P2 phospholipase C (1-16:0, 2-18:1), cytoplasm (No1)
   H2O + 1-phosphatidyl-1D-myo-inositol 4,5-bisphosphate (1-16:0, 2-18:1) + 3.2023e-07 prot_C5DES3 => H+ + 1D-myo-inositol 1,4,5-trisphosphate + diglyceride (1-16:0, 2-18:1)  (cytoplasm)
   Genes: PLC1 [C5DES3_LACTC]

6. PI 4,5-P2 phospholipase C (1-16:1, 2-18:1), cytoplasm (No1)
   H2O + 1-phosphatidyl-1D-myo-inositol 4,5-bisphosphate (1-16:1, 2-18:1) + 3.2023e-07 prot_C5DES3 => H+ + 1D-myo-inositol 1,4,5-trisphosphate + diglyceride (1-16:1, 2-18:1)  (cytoplasm)
   Genes: PLC1 [C5DES3_LACTC]

7. PI 4,5-P2 phospholipase C (1-18:0, 2-18:1), cytoplasm (No1)
   H2O + 1-phosphatidyl-1D-myo-inositol 4,5-bisphosphate (1-18:0, 2-18:1) + 3.2023e-07 prot_C5DES3 => H+ + 1D-myo-inositol 1,4,5-trisphosphate + diglyceride (1-18:0, 2-18:1)  (cytoplasm)
   Genes: PLC1 [C5DES3_LACTC]

8. PI 4,5-P2 phospholipase C (1-18:1, 2-18:1), cytoplasm (No1)
   H2O + 1-phosphatidyl-1D-myo-inositol 4,5-bisphosphate (1-18:1, 2-18:1) + 3.2023e-07 prot_C5DES3 => H+ + 1D-myo-inositol 1,4,5-trisphosphate + diglyceride (1-18:1, 2-18:1)  (cytoplasm)
   Genes: PLC1 [C5DES3_LACTC]

9. PI 4,5-P2 phospholipase C (1-16:0, 2-16:1), nucleus (No1)
   H2O [nucleus] + 1-phosphatidyl-1D-myo-inositol 4,5-bisphosphate (1-16:0, 2-16:1) [nucleus] + 3.2023e-07 prot_C5DES3 [cytoplasm] => 1D-myo-inositol 1,4,5-trisphosphate [nucleus] + H+ [nucleus] + diglyceride (1-16:0, 2-16:1) [nucleus]
   Genes: PLC1 [C5DES3_LACTC]

10. PI 4,5-P2 phospholipase C (1-16:1, 2-16:1), nucleus (No1)
   H2O [nucleus] + 1-phosphatidyl-1D-myo-inositol 4,5-bisphosphate (1-16:1, 2-16:1) [nucleus] + 3.2023e-07 prot_C5DES3 [cytoplasm] => 1D-myo-inositol 1,4,5-trisphosphate [nucleus] + H+ [nucleus] + diglyceride (1-16:1, 2-16:1) [nucleus]
   Genes: PLC1 [C5DES3_LACTC]

11. PI 4,5-P2 phospholipase C (1-18:0, 2-16:1), nucleus (No1)
   H2O [nucleus] + 1-phosphatidyl-1D-myo-inositol 4,5-bisphosphate (1-18:0, 2-16:1) [nucleus] + 3.2023e-07 prot_C5DES3 [cytoplasm] => 1D-myo-inositol 1,4,5-trisphosphate [nucleus] + H+ [nucleus] + diglyceride (1-18:0, 2-16:1) [nucleus]
   Genes: PLC1 [C5DES3_LACTC]

12. PI 4,5-P2 phospholipase C (1-18:1, 2-16:1), nucleus (No1)
   H2O [nucleus] + 1-phosphatidyl-1D-myo-inositol 4,5-bisphosphate (1-18:1, 2-16:1) [nucleus] + 3.2023e-07 prot_C5DES3 [cytoplasm] => 1D-myo-inositol 1,4,5-trisphosphate [nucleus] + H+ [nucleus] + diglyceride (1-18:1, 2-16:1) [nucleus]
   Genes: PLC1 [C5DES3_LACTC]

13. PI 4,5-P2 phospholipase C (1-16:0, 2-18:1), nucleus (No1)
   H2O [nucleus] + 1-phosphatidyl-1D-myo-inositol 4,5-bisphosphate (1-16:0, 2-18:1) [nucleus] + 3.2023e-07 prot_C5DES3 [cytoplasm] => 1D-myo-inositol 1,4,5-trisphosphate [nucleus] + H+ [nucleus] + diglyceride (1-16:0, 2-18:1) [nucleus]
   Genes: PLC1 [C5DES3_LACTC]

14. PI 4,5-P2 phospholipase C (1-16:1, 2-18:1), nucleus (No1)
   H2O [nucleus] + 1-phosphatidyl-1D-myo-inositol 4,5-bisphosphate (1-16:1, 2-18:1) [nucleus] + 3.2023e-07 prot_C5DES3 [cytoplasm] => 1D-myo-inositol 1,4,5-trisphosphate [nucleus] + H+ [nucleus] + diglyceride (1-16:1, 2-18:1) [nucleus]
   Genes: PLC1 [C5DES3_LACTC]

15. PI 4,5-P2 phospholipase C (1-18:0, 2-18:1), nucleus (No1)
   H2O [nucleus] + 1-phosphatidyl-1D-myo-inositol 4,5-bisphosphate (1-18:0, 2-18:1) [nucleus] + 3.2023e-07 prot_C5DES3 [cytoplasm] => 1D-myo-inositol 1,4,5-trisphosphate [nucleus] + H+ [nucleus] + diglyceride (1-18:0, 2-18:1) [nucleus]
   Genes: PLC1 [C5DES3_LACTC]

16. PI 4,5-P2 phospholipase C (1-18:1, 2-18:1), nucleus (No1)
   H2O [nucleus] + 1-phosphatidyl-1D-myo-inositol 4,5-bisphosphate (1-18:1, 2-18:1) [nucleus] + 3.2023e-07 prot_C5DES3 [cytoplasm] => 1D-myo-inositol 1,4,5-trisphosphate [nucleus] + H+ [nucleus] + diglyceride (1-18:1, 2-18:1) [nucleus]
   Genes: PLC1 [C5DES3_LACTC]